Ubiquinone biosynthesis in Mergibacter septicus 27517-4-I1

Genome GCF_003265225.1 (Gammaproteobacteria); 7 of 9 orthologous groups present.

- UbiC, Chorismate lyase (COG3161; EC 4.1.3.40): CEP47_RS00980 (WP_261919829.1, 162 aa)
- UbiA, 4-hydroxybenzoate polyprenyltransferase (COG0382; EC 2.5.1.39): CEP47_RS06315 (WP_261920424.1, 287 aa)
- UbiD, 3-polyprenyl-4-hydroxybenzoate decarboxylase catalytic subunit (COG0043; EC 4.1.1.98): CEP47_RS05420 (WP_261920588.1, 490 aa)
- UbiX, 3-polyprenyl-4-hydroxybenzoate decarboxylase partner subunit (COG0163; EC 2.5.1.129): CEP47_RS03655 (WP_261920907.1, 196 aa)
- UbiH, 2-polyprenyl-6-methoxyphenol hydroxylase (COG0654; EC 1.14.13.240): CEP47_RS01600 (WP_261919725.1, 397 aa), CEP47_RS01605 (WP_261919724.1, 404 aa), CEP47_RS02480 (WP_261919574.1, 395 aa)
- AarF, Probable protein kinase of UbiI (COG0661): CEP47_RS04695 (WP_261920719.1, 547 aa)
- UbiG, 2-polyprenyl-6-hydroxyphenol methylase (COG2227; EC 2.1.1.222): CEP47_RS02195 (WP_261919626.1, 241 aa)
Not found in this genome: COQ7 (COG2941), COQ4 (COG5031)
